# Mismatch repair - Montipora capricornis (leaf plate montipora)
KEGG pathway mcaz03430
Organism: Montipora capricornis (leaf plate montipora) (Eukaryotes > Animals > other Eumetazoa > Cnidarians)
Derived from the reference map by orthology, which does not show that the pathway is active here.
Only part of this genome's gene assignments is listed here.
Class: Genetic Information Processing > Replication and repair

## Genes
138059993: DNA polymerase delta subunit 1 [K02327; EC 2.7.7.7]
138042525: single-strand DNA-binding protein [K03111]
138029353: DNA polymerase delta subunit 3 [K03504]
138020002: proliferating cell nuclear antigen [K04802]
138047611: replication factor A1 [K07466]
138043719: DNA mismatch repair protein MLH1 [K08734]
138052481: DNA mismatch repair protein MSH2 [K08735]
138038659: DNA mismatch repair protein MSH3 [K08736]
138033522: DNA mismatch repair protein MSH6 [K08737]
138047267: replication factor A2 [K10739]
138032641: replication factor A3 [K10740]
138026359: exonuclease 1 [K10746; EC 3.1.-.-]
138059762: DNA ligase 1 [K10747; EC 6.5.1.1, 6.5.1.6, 6.5.1.7]
138032727: replication factor C subunit 1 [K10754]
138046237: replication factor C subunit 5-like isoform X1 [K10756]
138019937: DNA mismatch repair protein PMS2 [K10858]
